One subsystem of 698960.3 (emmamglass/Gardnerella_Pangenome), a genome-scale metabolic model of Gardnerella greenwoodii 00703Dmash: 11 reactions and 11 genes.
The model file names no subsystems; reactions are grouped by the subsystem or pathway that their identifiers have in BiGG, VMH, KEGG or MetaCyc, so a group may be only a fragment of its pathway.
The model names genes by KEGG entries, such as gvg:HMPREF0421_20042. These are probably homologs, not this organism's own genes.

1. Aspartate Kinase, EC 2.7.2.4
   ATP + L-Aspartate ⇌ 4-Phospho-L-aspartate + ADP  (cytosol)
   Genes: gvg:HMPREF0421_20042 or blo:BL0493

2. Aspartate-Semialdehyde Dehydrogenase, EC 1.2.1.11
   NADPH + H+ + 4-Phospho-L-aspartate ⇌ L-Aspartate4-semialdehyde + NADP + Phosphate  (cytosol)
   Genes: gva:HMPREF0424_0130 or kci:CKCE_0405

3. Homoserine Dehydrogenase, EC 1.1.1.3
   NAD + L-Homoserine ⇌ NADH + H+ + L-Aspartate4-semialdehyde  (cytosol)
   Genes: gva:HMPREF0424_1231

4. Homoserine Dehydrogenase, EC 1.1.1.3
   NADP + L-Homoserine ⇌ NADPH + H+ + L-Aspartate4-semialdehyde  (cytosol)
   Genes: gva:HMPREF0424_1231

5. ATP:L-homoserine O-phosphotransferase, EC 2.7.1.39
   L-Homoserine + ATP → ADP + H+ + O-Phospho-L-homoserine  (cytosol)
   Genes: gva:HMPREF0424_1230

6. O-Phospho-L-homoserine phospho-lyase (adding water), EC 4.2.3.1, 4.2.99.2
   O-Phospho-L-homoserine + H2O → L-Threonine + Phosphate  (cytosol)
   Genes: gva:HMPREF0424_1019

7. Creatine amidinohydrolase, EC 3.5.3.3
   Creatine + H2O → Urea + Sarcosine  (cytosol)
   Genes: bph:Bphy_6284

8. L-O-Phosphoserine phosphohydrolase, EC 3.1.3.3
   phosphoserine + H2O → Phosphate + L-Serine  (cytosol)
   Genes: gva:HMPREF0424_0898

9. L-Serine Ammonia-Lyase, EC 4.2.1.13, 4.3.1.17, 4.3.1.19
   L-Serine → Pyruvate + NH3  (cytosol)
   Genes: gva:HMPREF0424_0569

10. 5,10-Methylenetetrahydrofolate:glycine hydroxymethyltransferase, EC 2.1.2.1
   L-Serine + Tetrahydrofolate ⇌ 5-10-Methylenetetrahydrofolate + H2O + Glycine  (cytosol)
   Genes: emt:CPZ25_004365

11. CYSTATHIONINE-BETA-SYNTHASE-RXN, EC 4.2.1.22
   L-Serine + Homocysteine ⇌ (2R)-2-azaniumyl-4-{[(2R)-2-azaniumyl-2-carboxylatoethyl]sulfanyl}butanoate + H2O  (cytosol)

Subsystem: Glycine, serine and threonine metabolism